# Purine metabolism - Dyadobacter pollutisoli
KEGG pathway dpf00230
Organism: Dyadobacter pollutisoli (Prokaryotes > Bacteria > Bacteroidota > Dyadobacter)
Derived from the reference map by orthology, which does not show that the pathway is active here.
Class: Metabolism > Nucleotide metabolism

## De novo purine biosynthesis, PRPP + glutamine => IMP (module M00048, complete in this genome)
1. 5-Phospho-alpha-D-ribose 1-diphosphate + L-Glutamine => 5-Phosphoribosylamine. 5-Phosphoribosylamine + Diphosphate + L-Glutamate <=> L-Glutamine + 5-Phospho-alpha-D-ribose 1-diphosphate + H2O (R01072, EC 2.4.2.14). Catalysed by amidophosphoribosyltransferase: ON006_26505.
2. 5-Phosphoribosylamine => 5'-Phosphoribosylglycinamide. ATP + 5-Phosphoribosylamine + Glycine <=> ADP + Orthophosphate + 5'-Phosphoribosylglycinamide (R04144, EC 6.3.4.13). Catalysed by phosphoribosylamine---glycine ligase: purD (ON006_23695).
3. 5'-Phosphoribosylglycinamide => 5'-Phosphoribosyl-N-formylglycinamide. 10-Formyltetrahydrofolate + 5'-Phosphoribosylglycinamide <=> Tetrahydrofolate + 5'-Phosphoribosyl-N-formylglycinamide (R04325, EC 2.1.2.2). Catalysed by phosphoribosylglycinamide formyltransferase 1: ON006_16625.
4. 5'-Phosphoribosyl-N-formylglycinamide => 2-(Formamido)-N1-(5'-phosphoribosyl)acetamidine. ATP + 5'-Phosphoribosyl-N-formylglycinamide + L-Glutamine + H2O <=> ADP + Orthophosphate + 2-(Formamido)-N1-(5'-phosphoribosyl)acetamidine + L-Glutamate (R04463, EC 6.3.5.3). Catalysed by phosphoribosylformylglycinamidine synthase: purL (ON006_06355).
5. 2-(Formamido)-N1-(5'-phosphoribosyl)acetamidine => Aminoimidazole ribotide. ATP + 2-(Formamido)-N1-(5'-phosphoribosyl)acetamidine <=> ADP + Orthophosphate + Aminoimidazole ribotide (R04208, EC 6.3.3.1). Catalysed by phosphoribosylformylglycinamidine cyclo-ligase: ON006_27180.
6. Aminoimidazole ribotide => 5-Carboxyamino-1-(5-phospho-D-ribosyl)imidazole. ATP + Aminoimidazole ribotide + HCO3- <=> ADP + Orthophosphate + 5-Carboxyamino-1-(5-phospho-D-ribosyl)imidazole (R07404, EC 6.3.4.18). Catalysed by 5-(carboxyamino)imidazole ribonucleotide synthase: ON006_02685.
7. 5-Carboxyamino-1-(5-phospho-D-ribosyl)imidazole <=> 1-(5-Phospho-D-ribosyl)-5-amino-4-imidazolecarboxylate (R07405, EC 5.4.99.18). Catalysed by 5-(carboxyamino)imidazole ribonucleotide mutase: purE (ON006_02680).
8. 1-(5-Phospho-D-ribosyl)-5-amino-4-imidazolecarboxylate <=> 1-(5'-Phosphoribosyl)-5-amino-4-(N-succinocarboxamide)-imidazole. ATP + 1-(5-Phospho-D-ribosyl)-5-amino-4-imidazolecarboxylate + L-Aspartate <=> ADP + Orthophosphate + 1-(5'-Phosphoribosyl)-5-amino-4-(N-succinocarboxamide)-imidazole (R04591, EC 6.3.2.6). Catalysed by phosphoribosylaminoimidazole-succinocarboxamide synthase: ON006_14815.
9. 1-(5'-Phosphoribosyl)-5-amino-4-(N-succinocarboxamide)-imidazole <=> 1-(5'-Phosphoribosyl)-5-amino-4-imidazolecarboxamide. 1-(5'-Phosphoribosyl)-5-amino-4-(N-succinocarboxamide)-imidazole <=> Fumarate + 1-(5'-Phosphoribosyl)-5-amino-4-imidazolecarboxamide (R04559, EC 4.3.2.2). Catalysed by adenylosuccinate lyase: purB (ON006_24040).
10. 1-(5'-Phosphoribosyl)-5-amino-4-imidazolecarboxamide => 1-(5'-Phosphoribosyl)-5-formamido-4-imidazolecarboxamide. 10-Formyltetrahydrofolate + 1-(5'-Phosphoribosyl)-5-amino-4-imidazolecarboxamide <=> Tetrahydrofolate + 1-(5'-Phosphoribosyl)-5-formamido-4-imidazolecarboxamide (R04560, EC 2.1.2.3). Catalysed by phosphoribosylaminoimidazolecarboxamide formyltransferase / IMP cyclohydrolase: purH (ON006_20915).
11. 1-(5'-Phosphoribosyl)-5-formamido-4-imidazolecarboxamide <=> IMP. IMP + H2O <=> 1-(5'-Phosphoribosyl)-5-formamido-4-imidazolecarboxamide (R01127, EC 3.5.4.10). Catalysed by phosphoribosylaminoimidazolecarboxamide formyltransferase / IMP cyclohydrolase: purH.

## Adenine ribonucleotide degradation, AMP => Urate (module M00958, complete in this genome)
1. AMP => IMP. Reaction R00181. No gene is listed for this step.
2. IMP => Inosine. IMP + H2O <=> Inosine + Orthophosphate (R01126, EC 3.1.3.5). Catalysed by 5'-nucleotidase: ON006_07435; 5'/3'-nucleotidase: surE (ON006_07910), surE (ON006_08215).
3. From the substrate of step 1: AMP => Adenosine. AMP + H2O <=> Adenosine + Orthophosphate (R00183, EC 3.1.3.5). Catalysed by 5'-nucleotidase: ON006_07435; 5'/3'-nucleotidase: surE.
4. Adenosine => Inosine. Adenosine + H2O <=> Inosine + Ammonia (R01560, EC 3.5.4.4). Catalysed by purine-nucleoside/S-methyl-5'-thioadenosine phosphorylase / adenosine deaminase: pgeF (ON006_19645).
5. Inosine <=> Hypoxanthine. Inosine + Orthophosphate <=> Hypoxanthine + alpha-D-Ribose 1-phosphate (R01863, EC 2.4.2.1). Catalysed by purine-nucleoside/S-methyl-5'-thioadenosine phosphorylase / adenosine deaminase: pgeF.
6. Hypoxanthine => Xanthine. Hypoxanthine + NAD+ + H2O <=> Xanthine + NADH + H+ (R01768, EC 1.17.1.4). Catalysed by xanthine dehydrogenase YagR molybdenum-binding subunit: ON006_09310, ON006_11825, ON006_15385; xanthine dehydrogenase YagS FAD-binding subunit: ON006_09305, ON006_11830, ON006_15390; xanthine dehydrogenase YagT iron-sulfur-binding subunit: ON006_09300, ON006_11835, ON006_15395.
7. Xanthine => Urate. Xanthine + NAD+ + H2O <=> Urate + NADH + H+ (R02103, EC 1.17.1.4). Catalysed by xanthine dehydrogenase YagR molybdenum-binding subunit: ON006_09310, ON006_11825, ON006_15385; xanthine dehydrogenase YagS FAD-binding subunit: ON006_09305, ON006_11830, ON006_15390; xanthine dehydrogenase YagT iron-sulfur-binding subunit: ON006_09300, ON006_11835, ON006_15395.

## Guanine ribonucleotide biosynthesis, IMP => GDP,GTP (module M00050, complete in this genome)
1. IMP => Xanthosine 5'-phosphate. IMP + NAD+ + H2O <=> Xanthosine 5'-phosphate + NADH + H+ (R01130, EC 1.1.1.205). Catalysed by IMP dehydrogenase: guaB (ON006_28860).
2. Xanthosine 5'-phosphate => GMP. ATP + Xanthosine 5'-phosphate + Ammonia <=> AMP + Diphosphate + GMP (R01230, EC 6.3.5.2). Catalysed by GMP synthase (glutamine-hydrolysing): guaA (ON006_17805). Alternatively: ATP + Xanthosine 5'-phosphate + L-Glutamine + H2O <=> AMP + Diphosphate + GMP + L-Glutamate (R01231, EC 6.3.5.2). Catalysed by GMP synthase (glutamine-hydrolysing): guaA.
3. GMP <=> GDP. ATP + GMP <=> ADP + GDP (R00332, EC 2.7.4.8). Catalysed by guanylate kinase: gmk (ON006_25230).
4. GDP <=> GTP. ATP + GDP <=> ADP + GTP (R00330, EC 2.7.4.6). Catalysed by nucleoside-diphosphate kinase: ON006_28565.

## Adenine ribonucleotide biosynthesis, IMP => ADP,ATP (module M00049, complete in this genome)
1. IMP => N6-(1,2-Dicarboxyethyl)-AMP. GTP + IMP + L-Aspartate <=> GDP + Orthophosphate + N6-(1,2-Dicarboxyethyl)-AMP (R01135, EC 6.3.4.4). Catalysed by adenylosuccinate synthase: ON006_29535.
2. N6-(1,2-Dicarboxyethyl)-AMP => AMP. N6-(1,2-Dicarboxyethyl)-AMP <=> Fumarate + AMP (R01083, EC 4.3.2.2). Catalysed by adenylosuccinate lyase: purB.
3. AMP <=> ADP. ATP + AMP <=> 2 ADP (R00127, EC 2.7.4.3). Catalysed by adenylate kinase: ON006_26710.
4. ADP <=> ATP. ATP + NDP <=> ADP + Nucleoside triphosphate (R00331, EC 2.7.4.6). Catalysed by nucleoside-diphosphate kinase: ON006_28565.

## Deoxyribonucleotide biosynthesis, ADP/GDP/CDP/UDP => dATP/dGTP/dCTP/dUTP (module M00053, complete in this genome)
1. ADP => dADP. dADP + Thioredoxin disulfide + H2O <=> Thioredoxin + ADP (R02017, EC 1.17.4.1). Catalysed by ribonucleoside-diphosphate reductase alpha chain: ON006_22030, ON006_24065; ribonucleoside-diphosphate reductase beta chain: ON006_22155.
2. dADP <=> dATP. ATP + dADP <=> ADP + dATP (R01137, EC 2.7.4.6). Catalysed by nucleoside-diphosphate kinase: ON006_28565.
3. New starting compound: GDP => dGDP. dGDP + Thioredoxin disulfide + H2O <=> GDP + Thioredoxin (R02019, EC 1.17.4.1). Catalysed by ribonucleoside-diphosphate reductase alpha chain: ON006_22030, ON006_24065; ribonucleoside-diphosphate reductase beta chain: ON006_22155.
4. dGDP <=> dGTP. ATP + dGDP <=> ADP + dGTP (R01857, EC 2.7.4.6). Catalysed by nucleoside-diphosphate kinase: ON006_28565.
5. New starting compound: CDP => dCDP. dCDP + Thioredoxin disulfide + H2O <=> Thioredoxin + CDP (R02024, EC 1.17.4.1). Catalysed by ribonucleoside-diphosphate reductase alpha chain: ON006_22030, ON006_24065; ribonucleoside-diphosphate reductase beta chain: ON006_22155.
6. dCDP => dCTP. ATP + dCDP <=> ADP + dCTP (R02326, EC 2.7.4.6). Catalysed by nucleoside-diphosphate kinase: ON006_28565.
7. New starting compound: UDP => dUDP. dUDP + Thioredoxin disulfide + H2O <=> Thioredoxin + UDP (R02018, EC 1.17.4.1). Catalysed by ribonucleoside-diphosphate reductase alpha chain: ON006_22030, ON006_24065; ribonucleoside-diphosphate reductase beta chain: ON006_22155.
8. dUDP => dUTP. ATP + dUDP <=> ADP + dUTP (R02331, EC 2.7.4.6). Catalysed by nucleoside-diphosphate kinase: ON006_28565.

## Guanine ribonucleotide degradation, GMP => Urate (module M00959, partly present)
1. GMP => Guanosine. GMP + H2O <=> Guanosine + Orthophosphate (R01227, EC 3.1.3.5). Catalysed by 5'-nucleotidase: ON006_07435; 5'/3'-nucleotidase: surE.
2. Guanosine <=> Guanine. Guanosine + Orthophosphate <=> Guanine + alpha-D-Ribose 1-phosphate (R02147, EC 2.4.2.1). Catalysed by purine-nucleoside/S-methyl-5'-thioadenosine phosphorylase / adenosine deaminase: pgeF.
3. Guanine => Xanthine. Reaction R01676. No gene is listed for this step.
4. Xanthine => Urate. Reaction R02103 (ON006_09310, ON006_11825, ON006_15385, ON006_09305, ON006_11830, ON006_15390, ON006_09300, ON006_11835, ON006_15395), as in step 7 of module M00958.

## Further reactions
- D-Ribose 5-phosphate => 5-Phospho-alpha-D-ribose 1-diphosphate. ATP + D-Ribose 5-phosphate <=> AMP + 5-Phospho-alpha-D-ribose 1-diphosphate (R01049, EC 2.7.6.1). Catalysed by ribose-phosphate pyrophosphokinase: ON006_07985.
- AMP => Adenine. AMP + H2O <=> Adenine + D-Ribose 5-phosphate (R00182, EC 3.2.2.4). Catalysed by AMP nucleosidase: ON006_16305.
- Adenine => Hypoxanthine. Adenine + H2O <=> Hypoxanthine + Ammonia (R01244, EC 3.5.4.2). Catalysed by adenine deaminase: ade (ON006_02530).
- Hypoxanthine => IMP. IMP + Diphosphate <=> Hypoxanthine + 5-Phospho-alpha-D-ribose 1-diphosphate (R01132, EC 2.4.2.8). Catalysed by hypoxanthine phosphoribosyltransferase: hpt (ON006_24700).
- Deoxyadenosine => dAMP. ATP + Deoxyadenosine <=> ADP + dAMP (R02089, EC 2.7.1.76). Catalysed by deoxyadenosine/deoxycytidine kinase: ON006_08230.
- dAMP <=> dADP. ATP + dAMP <=> ADP + dADP (R01547, EC 2.7.4.3). Catalysed by adenylate kinase: ON006_26710.
- dAMP <=> Deoxyadenosine. dAMP + H2O <=> Deoxyadenosine + Orthophosphate (R02088, EC 3.1.3.5). Catalysed by 5'-nucleotidase: ON006_07435; 5'/3'-nucleotidase: surE.
- Adenosine <=> Adenine. Adenosine + Orthophosphate <=> Adenine + alpha-D-Ribose 1-phosphate (R01561, EC 2.4.2.1). Catalysed by purine-nucleoside/S-methyl-5'-thioadenosine phosphorylase / adenosine deaminase: pgeF.
- Xanthine => Xanthosine 5'-phosphate. Xanthosine 5'-phosphate + Diphosphate <=> Xanthine + 5-Phospho-alpha-D-ribose 1-diphosphate (R02142, EC 2.4.2.8). Catalysed by hypoxanthine phosphoribosyltransferase: hpt.
- Xanthosine 5'-phosphate => Xanthosine. Xanthosine 5'-phosphate + H2O <=> Xanthosine + Orthophosphate (R02719, EC 3.1.3.5). Catalysed by 5'-nucleotidase: ON006_07435; 5'/3'-nucleotidase: surE.
- Urea => HCO3- + Ammonia. Urea + 2 H2O <=> HCO3- + 2 Ammonia (R13420, EC 3.5.1.5). Catalysed by urease subunit alpha: ureC (ON006_13700); urease subunit beta: ureB (ON006_13705); urease subunit gamma: ureA (ON006_13710).
- ATP => 3',5'-Cyclic AMP. ATP <=> 3',5'-Cyclic AMP + Diphosphate (R00089, EC 4.6.1.1). Catalysed by adenylate cyclase: ON006_01475.
- 3',5'-Cyclic AMP => AMP. 3',5'-Cyclic AMP + H2O <=> AMP (R00191, EC 3.1.4.53). Catalysed by 3',5'-cyclic-AMP phosphodiesterase: ON006_01665, ON006_20305.
- Guanine => GMP. GMP + Diphosphate <=> Guanine + 5-Phospho-alpha-D-ribose 1-diphosphate (R01229, EC 2.4.2.8). Catalysed by hypoxanthine phosphoribosyltransferase: hpt.
- dGTP => dGMP. dGTP + H2O <=> dGMP + Diphosphate (R01855, EC 3.6.1.-). Catalysed by XTP/dITP diphosphohydrolase: rdgB (ON006_28550).
- dGMP <=> Deoxyguanosine. dGMP + H2O <=> Deoxyguanosine + Orthophosphate (R01968, EC 3.1.3.5). Catalysed by 5'-nucleotidase: ON006_07435; 5'/3'-nucleotidase: surE.
- dGMP <=> dGDP. ATP + dGMP <=> ADP + dGDP (R02090, EC 2.7.4.8). Catalysed by guanylate kinase: gmk.
- N6-Succino-2-amino-2'-deoxyadenylate => dZMP. N6-Succino-2-amino-2'-deoxyadenylate <=> dZMP + Fumarate (R12851, EC 4.3.2.2). Catalysed by adenylosuccinate lyase: purB.
- dZMP => dZDP. dZMP + ATP <=> dZDP + ADP (R12852, EC 2.7.4.8). Catalysed by guanylate kinase: gmk.
- dZDP => dZTP. dZDP + ATP <=> dZTP + ADP (R12853, EC 2.7.4.6). Catalysed by nucleoside-diphosphate kinase: ON006_28565.
- dGTP => Deoxyguanosine. dGTP + H2O <=> Deoxyguanosine + Triphosphate (R01856, EC 3.1.5.1). Catalysed by dGTPase: ON006_22345.
- GTP => Guanosine 3'-diphosphate 5'-triphosphate. ATP + GTP <=> AMP + Guanosine 3'-diphosphate 5'-triphosphate (R00429, EC 2.7.6.5). Catalysed by GTP diphosphokinase / guanosine-3',5'-bis(diphosphate) 3'-diphosphatase: ON006_29525.
- Guanosine 3'-diphosphate 5'-triphosphate <=> Guanosine 3',5'-bis(diphosphate). Guanosine 3'-diphosphate 5'-triphosphate + H2O <=> Guanosine 3',5'-bis(diphosphate) + Orthophosphate (R03409, EC 3.6.1.11, 3.6.1.40). Catalysed by exopolyphosphatase / guanosine-5'-triphosphate,3'-diphosphate pyrophosphatase: ON006_25790, ON006_31405.
- Guanosine 3',5'-bis(diphosphate) <=> GDP. Guanosine 3',5'-bis(diphosphate) + H2O <=> GDP + Diphosphate (R00336, EC 3.1.7.2). Catalysed by GTP diphosphokinase / guanosine-3',5'-bis(diphosphate) 3'-diphosphatase: ON006_29525.
- GTP => 3',5'-Cyclic GMP. GTP <=> 3',5'-Cyclic GMP + Diphosphate (R00434, EC 4.6.1.1). Catalysed by adenylate cyclase: ON006_01475.
- IDP <=> ITP. ATP + IDP <=> ADP + ITP (R00722, EC 2.7.4.6). Catalysed by nucleoside-diphosphate kinase: ON006_28565.
- ITP => IMP. ITP + H2O <=> IMP + Diphosphate (R00720, EC 3.6.1.66). Catalysed by XTP/dITP diphosphohydrolase: rdgB.
- ADP-ribose => D-Ribose 5-phosphate. ADP-ribose + H2O <=> AMP + D-Ribose 5-phosphate (R01054, EC 3.6.1.13, 3.6.1.-). Catalysed by ADP-ribose diphosphatase: ON006_13975.
- alpha-D-Ribose 1-phosphate <=> D-Ribose 5-phosphate (R01057, EC 5.4.2.2). Catalysed by phosphoglucomutase: ON006_18900.
- XTP => Xanthosine 5'-phosphate. XTP + H2O <=> Xanthosine 5'-phosphate + Diphosphate (R02720, EC 3.6.1.66). Catalysed by XTP/dITP diphosphohydrolase: rdgB.
- dIDP <=> dITP. ATP + dIDP <=> ADP + dITP (R03530, EC 2.7.4.6). Catalysed by nucleoside-diphosphate kinase: ON006_28565.
- dITP => 2'-Deoxyinosine 5'-phosphate. dITP + H2O <=> 2'-Deoxyinosine 5'-phosphate + Diphosphate (R03531, EC 3.6.1.66). Catalysed by XTP/dITP diphosphohydrolase: rdgB.
- 3'-AMP => Adenosine. 3'-AMP + H2O <=> Adenosine + Orthophosphate (R01562, EC 3.1.3.6). Catalysed by 5'/3'-nucleotidase: surE.
- Guanosine 3'-phosphate => Guanosine. Guanosine 3'-phosphate + H2O <=> Guanosine + Orthophosphate (R02148, EC 3.1.3.6). Catalysed by 5'/3'-nucleotidase: surE.
- Sulfate => Adenylyl sulfate. ATP + Sulfate <=> Diphosphate + Adenylyl sulfate (R00529, EC 2.7.7.4). Catalysed by sulfate adenylyltransferase subunit 1: ON006_17375; sulfate adenylyltransferase subunit 2: cysD (ON006_17370).
- Adenylyl sulfate => 3'-Phosphoadenylyl sulfate. ATP + Adenylyl sulfate <=> ADP + 3'-Phosphoadenylyl sulfate (R00509, EC 2.7.1.25). Catalysed by adenylylsulfate kinase: cysC (ON006_15640).

## Modules complete in this genome
- De novo purine biosynthesis, PRPP + glutamine => IMP (M00048)
- Adenine ribonucleotide biosynthesis, IMP => ADP,ATP (M00049)
- Guanine ribonucleotide biosynthesis, IMP => GDP,GTP (M00050)
- Deoxyribonucleotide biosynthesis, ADP/GDP/CDP/UDP => dATP/dGTP/dCTP/dUTP (M00053)
- PRPP biosynthesis, ribose-5P => PRPP (M00005)
- Adenine ribonucleotide degradation, AMP => Urate (M00958)
